Pathway: Benzoate degradation - Flavobacterium plurextorum
KEGG pathway fplu00362
Organism: Flavobacterium plurextorum (Prokaryotes > Bacteria > Bacteroidota > Flavobacterium)
Projected from a reference pathway through KEGG orthologs, so not all of it need apply to this organism.
Class: Metabolism > Xenobiotics biodegradation and metabolism

[Reactions]
  3-Oxoadipyl-CoA => Succinyl-CoA + Acetyl-CoA. Succinyl-CoA + Acetyl-CoA <=> CoA + 3-Oxoadipyl-CoA (R00829, EC 2.3.1.16). Catalysed by acetyl-CoA acyltransferase: NLG42_22775.
  3-Hydroxypimeloyl-CoA => 3-Oxopimeloyl-CoA. 3-Hydroxypimeloyl-CoA + NAD+ <=> 3-Oxopimeloyl-CoA + NADH + H+ (R05305, EC 1.1.1.35). Catalysed by 3-hydroxyacyl-CoA dehydrogenase: NLG42_22770.
  3-Oxopimeloyl-CoA => Glutaryl-CoA. 3-Oxopimeloyl-CoA + CoA <=> Glutaryl-CoA + Acetyl-CoA (R05586, EC 2.3.1.16). Catalysed by acetyl-CoA acyltransferase: NLG42_22775.
  Glutaryl-CoA => Crotonoyl-CoA. Glutaryl-CoA + Electron-transferring flavoprotein <=> Crotonoyl-CoA + Reduced electron-transferring flavoprotein + CO2 (R02488, EC 1.3.8.6). Catalysed by glutaryl-CoA dehydrogenase: NLG42_06085.
  (S)-3-Hydroxybutanoyl-CoA => Acetoacetyl-CoA. (S)-3-Hydroxybutanoyl-CoA + NADP+ <=> Acetoacetyl-CoA + NADPH + H+ (R01976, EC 1.1.1.157). Catalysed by 3-hydroxybutyryl-CoA dehydrogenase: NLG42_17345.
  Acetoacetyl-CoA => Acetyl-CoA. 2 Acetyl-CoA <=> CoA + Acetoacetyl-CoA (R00238, EC 2.3.1.16, 2.3.1.9). Catalysed by acetyl-CoA C-acetyltransferase: NLG42_21860, NLG42_22145; acetyl-CoA acyltransferase: NLG42_22775.
